Peptidoglycan biosynthesis - Mariluticola halotolerans
KEGG pathway mhar00550
Organism: Mariluticola halotolerans (Prokaryotes > Bacteria > Alphaproteobacteria > Mariluticola)
Derived from the reference map by orthology, which does not show that the pathway is active here.
Class: Metabolism > Glycan biosynthesis and metabolism

Reactions:
  UDP-N-acetyl-alpha-D-glucosamine => UDP-N-acetyl-3-(1-carboxyvinyl)-D-glucosamine. Phosphoenolpyruvate + UDP-N-acetyl-alpha-D-glucosamine <=> UDP-N-acetyl-3-(1-carboxyvinyl)-D-glucosamine + Orthophosphate (R00660, EC 2.5.1.7). Catalysed by UDP-N-acetylglucosamine 1-carboxyvinyltransferase: murA (L1P08_08205).
  UDP-N-acetyl-3-(1-carboxyvinyl)-D-glucosamine => UDP-N-acetylmuramate. UDP-N-acetylmuramate + NAD+ <=> UDP-N-acetyl-3-(1-carboxyvinyl)-D-glucosamine + NADH + H+ (R03191, EC 1.3.1.98). Catalysed by UDP-N-acetylmuramate dehydrogenase: murB (L1P08_01025).
  UDP-N-acetylmuramate => UDP-N-acetylmuramoyl-L-alanine. ATP + UDP-N-acetylmuramate + L-Alanine <=> ADP + Orthophosphate + UDP-N-acetylmuramoyl-L-alanine (R03193, EC 6.3.2.8). Catalysed by UDP-N-acetylmuramate--alanine ligase: murC (L1P08_01020).
  UDP-N-acetylmuramoyl-L-alanine => UDP-N-acetylmuramoyl-L-alanyl-D-glutamate. ATP + UDP-N-acetylmuramoyl-L-alanine + D-Glutamate <=> ADP + Orthophosphate + UDP-N-acetylmuramoyl-L-alanyl-D-glutamate (R02783, EC 6.3.2.9). Catalysed by UDP-N-acetylmuramoylalanine--D-glutamate ligase: murD (L1P08_15815).
  UDP-N-acetylmuramoyl-L-alanyl-gamma-D-glutamyl-L-lysine + D-Alanyl-D-alanine => UDPMurNAc(oyl-L-Ala-D-gamma-Glu-L-Lys-D-Ala-D-Ala). ATP + UDP-N-acetylmuramoyl-L-alanyl-gamma-D-glutamyl-L-lysine + D-Alanyl-D-alanine <=> ADP + Orthophosphate + UDPMurNAc(oyl-L-Ala-D-gamma-Glu-L-Lys-D-Ala-D-Ala) (R04573, EC 6.3.2.10). Catalysed by UDP-N-acetylmuramoyl-tripeptide--D-alanyl-D-alanine ligase: L1P08_01000.
  UDPMurNAc(oyl-L-Ala-D-gamma-Glu-L-Lys-D-Ala-D-Ala) + di-trans,poly-cis-Undecaprenyl phosphate => MurAc(oyl-L-Ala-D-gamma-Glu-L-Lys-D-Ala-D-Ala)-diphospho-undecaprenol. UDPMurNAc(oyl-L-Ala-D-gamma-Glu-L-Lys-D-Ala-D-Ala) + di-trans,poly-cis-Undecaprenyl phosphate <=> UMP + MurAc(oyl-L-Ala-D-gamma-Glu-L-Lys-D-Ala-D-Ala)-diphospho-undecaprenol (R05629, EC 2.7.8.13). Catalysed by phospho-N-acetylmuramoyl-pentapeptide-transferase: mraY (L1P08_01005).
  MurAc(oyl-L-Ala-D-gamma-Glu-L-Lys-D-Ala-D-Ala)-diphospho-undecaprenol => Undecaprenyl-diphospho-N-acetylmuramoyl-(N-acetylglucosamine)-L-alanyl-gamma-D-glutamyl-L-lysyl-D-alanyl-D-alanine. MurAc(oyl-L-Ala-D-gamma-Glu-L-Lys-D-Ala-D-Ala)-diphospho-undecaprenol + UDP-N-acetyl-alpha-D-glucosamine <=> Undecaprenyl-diphospho-N-acetylmuramoyl-(N-acetylglucosamine)-L-alanyl-gamma-D-glutamyl-L-lysyl-D-alanyl-D-alanine + UDP (R05662, EC 2.4.1.227). Catalysed by UDP-N-acetylglucosamine--N-acetylmuramyl-(pentapeptide) pyrophosphoryl-undecaprenol N-acetylglucosamine transferase: murG (L1P08_01015).
  UDP-N-acetylmuramoyl-L-alanyl-D-glutamate => UDP-N-acetylmuramoyl-L-alanyl-gamma-D-glutamyl-meso-2,6-diaminopimelate. ATP + UDP-N-acetylmuramoyl-L-alanyl-D-glutamate + meso-2,6-Diaminoheptanedioate <=> ADP + Orthophosphate + UDP-N-acetylmuramoyl-L-alanyl-gamma-D-glutamyl-meso-2,6-diaminopimelate (R02788, EC 6.3.2.13). Catalysed by UDP-N-acetylmuramoyl-L-alanyl-D-glutamate--2,6-diaminopimelate ligase: L1P08_00995.
  UDP-N-acetylmuramoyl-L-alanyl-gamma-D-glutamyl-meso-2,6-diaminopimelate + D-Alanyl-D-alanine => UDP-N-acetylmuramoyl-L-alanyl-D-glutamyl-6-carboxy-L-lysyl-D-alanyl-D-alanine. ATP + UDP-N-acetylmuramoyl-L-alanyl-gamma-D-glutamyl-meso-2,6-diaminopimelate + D-Alanyl-D-alanine <=> ADP + Orthophosphate + UDP-N-acetylmuramoyl-L-alanyl-D-glutamyl-6-carboxy-L-lysyl-D-alanyl-D-alanine (R04617, EC 6.3.2.10). Catalysed by UDP-N-acetylmuramoyl-tripeptide--D-alanyl-D-alanine ligase: L1P08_01000.
  UDP-N-acetylmuramoyl-L-alanyl-D-glutamyl-6-carboxy-L-lysyl-D-alanyl-D-alanine + di-trans,poly-cis-Undecaprenyl phosphate => Undecaprenyl-diphospho-N-acetylmuramoyl-L-alanyl-D-glutamyl-meso-2,6-diaminopimeloyl-D-alanyl-D-alanine. UDP-N-acetylmuramoyl-L-alanyl-D-glutamyl-6-carboxy-L-lysyl-D-alanyl-D-alanine + di-trans,poly-cis-Undecaprenyl phosphate <=> UMP + Undecaprenyl-diphospho-N-acetylmuramoyl-L-alanyl-D-glutamyl-meso-2,6-diaminopimeloyl-D-alanyl-D-alanine (R05630, EC 2.7.8.13). Catalysed by phospho-N-acetylmuramoyl-pentapeptide-transferase: mraY.
  Undecaprenyl-diphospho-N-acetylmuramoyl-L-alanyl-D-glutamyl-meso-2,6-diaminopimeloyl-D-alanyl-D-alanine => Undecaprenyl-diphospho-N-acetylmuramoyl-(N-acetylglucosamine)-L-alanyl-D-glutamyl-meso-2,6-diaminopimeloyl-D-alanyl-D-alanine. Undecaprenyl-diphospho-N-acetylmuramoyl-L-alanyl-D-glutamyl-meso-2,6-diaminopimeloyl-D-alanyl-D-alanine + UDP-N-acetyl-alpha-D-glucosamine <=> Undecaprenyl-diphospho-N-acetylmuramoyl-(N-acetylglucosamine)-L-alanyl-D-glutamyl-meso-2,6-diaminopimeloyl-D-alanyl-D-alanine + UDP (R05032, EC 2.4.1.227). Catalysed by UDP-N-acetylglucosamine--N-acetylmuramyl-(pentapeptide) pyrophosphoryl-undecaprenol N-acetylglucosamine transferase: murG.
  UDP-N-acetyl-alpha-D-muramoyl-L-alanyl-L-glutamate => UDP-N-acetylmuramoyl-L-alanyl-D-glutamate. ATP + UDP-N-acetyl-alpha-D-muramoyl-L-alanyl-L-glutamate + H2O <=> AMP + Diphosphate + UDP-N-acetylmuramoyl-L-alanyl-D-glutamate (R12271, EC 5.1.1.23). Catalysed by UDP-N-acetyl-alpha-D-muramoyl-L-alanyl-L-glutamate epimerase: L1P08_15820.
  UDP-N-acetyl-3-(1-carboxyvinyl)-D-glucosamine => UDP-N-acetylmuramate. UDP-N-acetylmuramate + NADP+ <=> UDP-N-acetyl-3-(1-carboxyvinyl)-D-glucosamine + NADPH + H+ (R03192, EC 1.3.1.98). Catalysed by UDP-N-acetylmuramate dehydrogenase: murB.
  D-Alanine <=> D-Alanyl-D-alanine. ATP + 2 D-Alanine <=> ADP + Orthophosphate + D-Alanyl-D-alanine (R01150, EC 6.3.2.4). Catalysed by D-alanine-D-alanine ligase: L1P08_01030.
  trans,trans-Farnesyl diphosphate => di-trans,poly-cis-Undecaprenyl diphosphate. trans,trans-Farnesyl diphosphate + 8 Isopentenyl diphosphate <=> di-trans,poly-cis-Undecaprenyl diphosphate + 8 Diphosphate (R06447, EC 2.5.1.31). Catalysed by undecaprenyl diphosphate synthase: uppS (L1P08_02915).
  di-trans,poly-cis-Undecaprenyl diphosphate => di-trans,poly-cis-Undecaprenyl phosphate. di-trans,poly-cis-Undecaprenyl diphosphate + H2O <=> di-trans,poly-cis-Undecaprenyl phosphate + Orthophosphate (R05627, EC 3.6.1.27). Catalysed by undecaprenyl-diphosphatase: L1P08_09775.

Other genes on the map:
  L1P08_12365: transglycosylase domain-containing protein [K03814; EC 2.4.99.28]
  L1P08_02600: penicillin-binding protein 1A [K05366; EC 2.4.99.28, 3.4.16.4]
  L1P08_07110: PBP1A family penicillin-binding protein [K05366; EC 2.4.99.28, 3.4.16.4]
  L1P08_10660: PBP1A family penicillin-binding protein [K05366; EC 2.4.99.28, 3.4.16.4]
  L1P08_00990: penicillin-binding protein 2 [K03587; EC 3.4.16.4]
  L1P08_03205: D-alanyl-D-alanine carboxypeptidase [K07258; EC 3.4.16.4]
